Lanosterol biosynthesis in Calyptomena viridis

Class: Terpene metabolism. Proteins placed by automatic annotation (unreviewed entries).

Sub-pathway: lanosterol from farnesyl diphosphate
Step 1 of 3: squalene synthase (EC 2.5.1.21). Genes: Fdft1 (CALVIR_R06405, A0A851CGG8)
  2 (2E,6E)-farnesyl diphosphate + NADPH + H(+) = squalene + 2 diphosphate + NADP(+) [RHEA:32295]
  2 (2E,6E)-farnesyl diphosphate + NADH + H(+) = squalene + 2 diphosphate + NAD(+) [RHEA:32299]
  2 (2E,6E)-farnesyl diphosphate = presqualene diphosphate + diphosphate [RHEA:22672]
  presqualene diphosphate + NADPH + H(+) = squalene + diphosphate + NADP(+) [RHEA:22232]
  presqualene diphosphate + NADH + H(+) = squalene + diphosphate + NAD(+) [RHEA:22228]
Step 2 of 3: squalene monooxygenase (EC 1.14.14.17). Genes: Sqle (CALVIR_R13576, A0A851BZ83)
  squalene + reduced [NADPH--hemoprotein reductase] + O2 = (S)-2,3-epoxysqualene + oxidized [NADPH--hemoprotein reductase] + H2O + H(+) [RHEA:25282]
